Galactose metabolism in Variimorphobacter saccharofermentans

Class: Carbohydrate metabolism. Proteins placed by automatic annotation (unreviewed entries).

Member: galactokinase (EC 2.7.1.6). Genes: galK (H0486_02140, A0A839JWC1)
  alpha-D-galactose + ATP = alpha-D-galactose 1-phosphate + ADP + H(+) [RHEA:13553]
Member: UDP-glucose--hexose-1-phosphate uridylyltransferase (EC 2.7.7.12). Genes: galT (H0486_13215, A0A839K3S0)
  alpha-D-galactose 1-phosphate + UDP-alpha-D-glucose = alpha-D-glucose 1-phosphate + UDP-alpha-D-galactose [RHEA:13989]
Member: UDP-glucose 4-epimerase (EC 5.1.3.2). Genes: galE (H0486_02145, A0A839JWR4), galE (H0486_17725, A0A839K6K5)
  UDP-alpha-D-glucose = UDP-alpha-D-galactose [RHEA:22168]
